Acetoin degradation in Limimaricola soesokkakensis

Class: Ketone degradation. Proteins placed by automatic annotation (unreviewed entries).

Other members. Genes: CLV79_10391 (A0A1X6YD62)
